ammonia assimilation cycle II

Organism: Oryza barthii
Source: ObarthiiCyc enzyme list, placed on PMN pathways by enzyme name (computationally predicted pathway/genome database)

Identifier: PWY-6964
Synonyms: GS/GOGAT pathway
Pathway class: Ammonia Assimilation
Part of: superpathway of ammonia assimilation (plants)
Evidence in the reference record: computational

Summary (from the reference record of this pathway):
The primary nitrogen assimilation routes in photosynthetic eukaryotes and prokaryotes are nitrogen fixation, nitrate assimilation, and ammonia assimilation. Ammonia is liberated by photorespiration, protein and amino acid metabolism, and the breakdown of nitrogen transport compounds. The rate of ammonia generation during photorespiration is about 10 times the rate of nitrate assimilation. The ammonia released from photorespiration is immediately re-assimilated via the ammonia assimilation cycle. The net result of this cycle is the conversion of one molecule of ammonia to one molecule of glutamate at the expense of one ATP molecule. The pathway includes two steps catalyzed by glutamine synthetase (GS) and glutamate synthase (also known as glutamine oxoglutarate aminotansferase or GOGAT), and thus is often referred to as the GS/GOGAT pathway. Two types of GOGAT are known in photosynthetic organisms - NADH-dependent, and ferredoxin-dependent. NADH-GOGAT is found in the nucleus of vascular plants, fungi, and diatoms (see ammonia assimilation cycle I). The ferredoxin-dependent enzyme is only found in Cyanobacteria and photosynthetic eukaryotes (this pathway). An NADPH-dependent version of GOGAT is found in non-photosynthetic bacteria and archaea (see ammonia assimilation cycle III).

Reaction steps:
1. ammonium + L-glutamate + ATP => H+ + L-glutamine + ADP + phosphate (EC 6.3.1.2; GLUTAMINESYN-RXN)
   enzyme: glutamine synthetase, encoded by OBART02G31620, OBART03G08910, OBART04G28170, OBART03G31760, OBART10G12160
2. 2-oxoglutarate + L-glutamine + 2 reduced ferredoxin [iron-sulfur] cluster + 2 H+ => 2 L-glutamate + 2 oxidized ferredoxin [iron-sulfur] cluster (EC 1.4.7.1; GLUTAMATE-SYNTHASE-FERREDOXIN-RXN)
   enzyme: glutamate dehydrogenase (ferredoxin), encoded by OBART07G25090

Genes (6): OBART02G31620, OBART03G08910, OBART04G28170, OBART03G31760, OBART10G12160, OBART07G25090
